# Carbohydrate metabolism > plastidial glycolysis > fructose-1,6-bisphosphate aldolase

Organism: Secale cereale
Source: MapMan bin assignment (PLAZA 5.0)

Genes assigned to this bin (5):
- GWHGASIY019171
- GWHGASIY012479
- GWHGASIY017679
- GWHGASIY025134
- GWHGASIY017795

Identifier: 3.12.2
Parent bin: Carbohydrate metabolism > plastidial glycolysis
